A KEGG organism pathway
Organism: Chrysemys picta (western painted turtle) (Eukaryotes > Animals > Reptiles > Testudines)
Projected from a reference pathway through KEGG orthologs, so not all of it need apply to this organism.

## Reaction sequence 1 (genes listed for only part of it)
1) UDP-N-acetyl-alpha-D-glucosamine => N-Acetyl-D-mannosamine. UDP-N-acetyl-alpha-D-glucosamine + H2O <=> N-Acetyl-D-mannosamine + UDP (R00414, EC 3.2.1.183). Catalysed by bifunctional UDP-N-acetylglucosamine 2-epimerase / N-acetylmannosamine kinase: GNE (101938688).
2) N-Acetyl-D-mannosamine => N-Acetyl-D-mannosamine 6-phosphate. ATP + N-Acetyl-D-mannosamine <=> ADP + N-Acetyl-D-mannosamine 6-phosphate (R02705, EC 2.7.1.60). Catalysed by bifunctional UDP-N-acetylglucosamine 2-epimerase / N-acetylmannosamine kinase: GNE.
3) N-Acetyl-D-mannosamine 6-phosphate <=> N-Acetylneuraminate 9-phosphate. N-Acetylneuraminate 9-phosphate + Orthophosphate <=> N-Acetyl-D-mannosamine 6-phosphate + Phosphoenolpyruvate + H2O (R04435, EC 2.5.1.56, 2.5.1.57). Catalysed by sialic acid synthase: NANS (101940249).
4) N-Acetylneuraminate 9-phosphate => N-Acetylneuraminate. N-Acetylneuraminate 9-phosphate + H2O <=> N-Acetylneuraminate + Orthophosphate (R01805, EC 3.1.3.29). Catalysed by N-acylneuraminate-9-phosphatase: NANP (101940927).
5) N-Acetylneuraminate <=> CMP-N-acetylneuraminate. CTP + N-Acetylneuraminate <=> Diphosphate + CMP-N-acetylneuraminate (R01117, EC 2.7.7.43). Catalysed by N-acylneuraminate/3-deoxy-D-glycero-D-galacto-nononate cytidylyltransferase: CMAS (101937923).
6) CMP-N-acetylneuraminate => CMP-N-glycoloylneuraminate. Reaction R01115. No gene is listed for this step.

## Reaction sequence 2
1) GDP-mannose => GDP-4-dehydro-6-deoxy-D-mannose. GDP-mannose <=> GDP-4-dehydro-6-deoxy-D-mannose + H2O (R00888, EC 4.2.1.47). Catalysed by GDPmannose 4,6-dehydratase: GMDS (101952623).
2) GDP-4-dehydro-6-deoxy-D-mannose => GDP-L-fucose. GDP-L-fucose + NADP+ <=> GDP-4-dehydro-6-deoxy-D-mannose + NADPH + H+ (R05692, EC 1.1.1.271). Catalysed by GDP-L-fucose synthase: GFUS (101933406).

## Further reactions
UDP-glucose => UDP-glucuronate. UDP-glucose + H2O + 2 NAD+ <=> UDP-glucuronate + 2 NADH + 2 H+ (R00286, EC 1.1.1.22). Catalysed by UDPglucose 6-dehydrogenase: UGDH (101941904).
dTDP-glucose => dTDP-4-oxo-6-deoxy-D-glucose. dTDP-glucose <=> dTDP-4-oxo-6-deoxy-D-glucose + H2O (R06513, EC 4.2.1.46). Catalysed by dTDP-glucose 4,6-dehydratase: TGDS (101934358).
D-Mannose 6-phosphate => 3-Deoxy-D-glycero-D-galacto-non-2-ulopyranosonate 9-phosphate. Phosphoenolpyruvate + D-Mannose 6-phosphate + H2O <=> 3-Deoxy-D-glycero-D-galacto-non-2-ulopyranosonate 9-phosphate + Orthophosphate (R11439, EC 2.5.1.132). Catalysed by sialic acid synthase: NANS.
3-Deoxy-D-glycero-D-galacto-non-2-ulopyranosonate => CMP-3-deoxy-D-glycero-D-galacto-non-2-ulopyranosonate. CTP + 3-Deoxy-D-glycero-D-galacto-non-2-ulopyranosonate <=> Diphosphate + CMP-3-deoxy-D-glycero-D-galacto-non-2-ulopyranosonate (R11441, EC 2.7.7.92). Catalysed by N-acylneuraminate/3-deoxy-D-glycero-D-galacto-nononate cytidylyltransferase: CMAS.
D-Mannose 1-phosphate <=> GDP-mannose. GTP + D-Mannose 1-phosphate <=> Diphosphate + GDP-mannose (R00885, EC 2.7.7.13). Catalysed by mannose-1-phosphate guanylyltransferase: GMPPB (101934259), GMPPA (101940669), 101943830.
N-Glycoloyl-neuraminate <=> CMP-N-glycoloylneuraminate. CTP + N-Glycoloyl-neuraminate <=> Diphosphate + CMP-N-glycoloylneuraminate (R04215, EC 2.7.7.43). Catalysed by N-acylneuraminate/3-deoxy-D-glycero-D-galacto-nononate cytidylyltransferase: CMAS.
N-Acetylneuraminate => N-Acetyl-D-mannosamine. N-Acetylneuraminate <=> N-Acetyl-D-mannosamine + Pyruvate (R01811, EC 4.1.3.3). Catalysed by N-acetylneuraminate lyase: NPL (101937822).
D-Glucose 1-phosphate <=> UDP-glucose. UTP + D-Glucose 1-phosphate <=> Diphosphate + UDP-glucose (R00289, EC 2.7.7.9). Catalysed by UTP--glucose-1-phosphate uridylyltransferase: UGP2 (101948455).
N-Acetyl-alpha-D-glucosamine 1-phosphate => UDP-N-acetyl-alpha-D-glucosamine. UTP + N-Acetyl-alpha-D-glucosamine 1-phosphate <=> Diphosphate + UDP-N-acetyl-alpha-D-glucosamine (R00416, EC 2.7.7.23). Catalysed by UDP-N-acetylglucosamine/UDP-N-acetylgalactosamine diphosphorylase: UAP1 (101930917), UAP1L1 (101947393).

Name of this pathway: O-Antigen nucleotide sugar biosynthesis - Chrysemys picta (western painted turtle)
KEGG pathway cpic00541
Class: Metabolism > Glycan biosynthesis and metabolism

## Modules complete in this genome
CMP-Neu5Ac/Neu5Gc biosynthesis, animals, UDP-GlcNAc => CMP-Neu5Ac => CMP-Neu5Gc (M00955)
GDP-L-Fuc biosynthesis, GDP-Man => GDP-L-Fuc (M01016)
